Selenocompound metabolism - Candidatus Accumulibacter cognatus
KEGG pathway acog00450
Organism: Candidatus Accumulibacter cognatus (Prokaryotes > Bacteria > Betaproteobacteria > Accumulibacter)
Derived from the reference map by orthology, which does not show that the pathway is active here.
Only part of this genome's gene assignments is listed here.
Class: Metabolism > Metabolism of other amino acids

Reactions:
Hydrogen selenide => Selenophosphoric acid. ATP + Hydrogen selenide + H2O <=> AMP + Selenophosphoric acid + Orthophosphate (R03595, EC 2.7.9.3). Catalysed by selenide, water dikinase: selD (HWD57_22885).
Selenate => Adenylyl selenate. ATP + Selenate <=> Diphosphate + Adenylyl selenate (R04929, EC 2.7.7.4). Catalysed by sulfate adenylyltransferase subunit 2: cysD (HWD57_12995).
Selenohomocysteine => L-Selenomethionine. Selenohomocysteine + 5-Methyltetrahydropteroyltri-L-glutamate <=> L-Selenomethionine + Tetrahydropteroyltri-L-glutamate (R09365, EC 2.1.1.13). Catalysed by 5-methyltetrahydrofolate--homocysteine methyltransferase: metH (HWD57_00490).
L-Selenomethionine => Selenomethionyl-tRNA(Met). ATP + L-Selenomethionine + tRNA(Met) <=> AMP + Diphosphate + Selenomethionyl-tRNA(Met) (R04773, EC 6.1.1.10). Catalysed by methionyl-tRNA synthetase: metG (HWD57_13335).
Selenite => Hydrogen selenide. Hydrogen selenide + 3 NADP+ + 3 H2O <=> Selenite + 3 NADPH + 5 H+ (R03596, EC 1.8.1.9). Catalysed by thioredoxin reductase (NADPH): trxB (HWD57_13940).
Methylselenic acid => Methaneselenol. 2 NADPH + 2 H+ + Methylselenic acid <=> 2 NADP+ + 2 H2O + Methaneselenol (R09372, EC 1.8.1.9). Catalysed by thioredoxin reductase (NADPH): trxB.
